AGORA2 Pirellula staleyi DSM 6068: Propanoate metabolism
Organism: Pirellula staleyi DSM 6068
6 reactions and 9 genes.
Reactions are grouped by the subsystem they have in other AGORA2 strains.

1. Acetoacetyl Coenzyme A:Acetate Coa-Transferase, EC 6.2.1.16
   Acetoacetate + ATP + Coenzyme A -> Acetoacetyl-CoA + AMP + Diphosphate  (cytoplasm)
   Genes: unknown gene and (PSTA_RS11570 or PSTA_RS23980 or PSTA_RS18835 or PSTA_RS12710)
   Rhea 16120; KEGG R01357; MetaNetX MNXR95136

2. methylisocitrate lyase, EC 4.1.3.30
   (2S,3R)-3-hydroxybutane-1,2,3-tricarboxylate <-> Pyruvate + Succinate  (cytoplasm)
   Genes: PSTA_RS15560
   MetaNetX MNXR3442

3. Propionate kinase, EC 2.7.2.1
   ADP + Propanoyl phosphate <-> ATP + Propionate  (cytoplasm)
   Genes: PSTA_RS16160
   MetaNetX MNXR4375

4. Acetate Coenzyme A Ligase (ADP-Forming), EC 6.2.1.13
   ATP + Coenzyme A + Propionate -> ADP + hydrogenphosphate + Propanoyl-CoA  (cytoplasm)
   Genes: unknown gene and PSTA_RS06485
   MetaNetX MNXR95221

5. 2-Methylcitrate Synthase, EC 2.3.3.5
   Water + Oxaloacetate + Propanoyl-CoA -> 2-methylcitrate(3-) + Coenzyme A + proton  (cytoplasm)
   Genes: PSTA_RS15555
   Rhea 23783; KEGG R00931; MetaNetX MNXR101417

6. 2-methylcitrate dehydratase, EC 4.2.1.79
   2-methylcitrate(3-) -> (Z)-but-2-ene-1,2,3-tricarboxylate + Water  (cytoplasm)
   Genes: PSTA_RS13835
   MetaNetX MNXR33677

Genes: PSTA_RS11570, PSTA_RS23980, PSTA_RS18835, PSTA_RS12710, PSTA_RS06485, PSTA_RS13835, PSTA_RS15560, PSTA_RS15555, PSTA_RS16160